L-proline degradation into L-glutamate in Nocardia colli

Class: Amino-acid degradation. Proteins placed by automatic annotation (unreviewed entries).

Sub-pathway: L-glutamate from L-proline
Step 1 of 2: proline dehydrogenase (EC 1.5.5.2). Genes: F3087_42175 (A0A5N0DWF5), F3087_13835 (A0A5N0EI78)
  L-proline + a quinone = (S)-1-pyrroline-5-carboxylate + a quinol + H(+) [RHEA:23784]
Step 2 of 2: L-glutamate gamma-semialdehyde dehydrogenase (EC 1.2.1.88). Genes: pruA (F3087_42180, A0A5N0DUJ1), pruA (F3087_13830, A0A5N0EGM8)
  L-glutamate 5-semialdehyde + NAD(+) + H2O = L-glutamate + NADH + 2 H(+) [RHEA:30235]
